Selenocysteinyl-tRNA(Sec) biosynthesis in Corynebacterium durum F0235

Class: Aminoacyl-tRNA biosynthesis. Proteins placed by automatic annotation (unreviewed entries).

Sub-pathway: L-seryl-tRNA(Sec) from L-serine and tRNA(Sec)
Step 1 of 1: serine--tRNA ligase (EC 6.1.1.11). Genes: serS (HMPREF9997_02409, L1MAR6)
  tRNA(Ser) + L-serine + ATP = L-seryl-tRNA(Ser) + AMP + diphosphate + H(+) [RHEA:12292]
  tRNA(Sec) + L-serine + ATP = L-seryl-tRNA(Sec) + AMP + diphosphate + H(+) [RHEA:42580]
